5-methoxycarbonylmethyl-2-thiouridine-tRNA biosynthesis in Amblyomma sculptum

Class: tRNA modification. Proteins placed by automatic annotation (unreviewed entries).

Member: tRNA carboxymethyluridine synthase (EC 2.3.1.311). Genes: A0A1E1XPA5
  uridine(34) in tRNA + acetyl-CoA + S-adenosyl-L-methionine + H2O = 5-(carboxymethyl)uridine(34) in tRNA + 5'-deoxyadenosine + L-methionine + CoA + 2 H(+) [RHEA:61020]
Other members. Genes: A0A1E1XL59, A0A1E1XQH5, A0A1E1XSK5, A0A1E1XUX8
